Organism: Homo sapiens

Predicted complexes listed under this subunit:
MAT2B, [this subunit] [hu.MAP]

Subunit: ZNFX1